Protoporphyrin-IX biosynthesis in Flavobacterium endophyticum

Class: Porphyrin-containing compound metabolism. Proteins placed by automatic annotation (unreviewed entries).

Sub-pathway: 5-aminolevulinate from L-glutamyl-tRNA(Glu)
Step 1 of 2: glutamyl-tRNA reductase (EC 1.2.1.70). Genes: hemA (CLV94_1517, A0A495MQ38)
  (S)-4-amino-5-oxopentanoate + tRNA(Glu) + NADP(+) = L-glutamyl-tRNA(Glu) + NADPH + H(+) [RHEA:12344]
Step 2 of 2: glutamate-1-semialdehyde 2,1-aminomutase (EC 5.4.3.8). Genes: hemL (CLV94_0742, A0A495MK08)
  (S)-4-amino-5-oxopentanoate = 5-aminolevulinate [RHEA:14265]

Sub-pathway: coproporphyrinogen-III from 5-aminolevulinate
Step 1 of 4: porphobilinogen synthase (EC 4.2.1.24). Genes: CLV94_1523 (A0A495MM67)
  2 5-aminolevulinate = porphobilinogen + 2 H2O + H(+) [RHEA:24064]
Step 4 of 4: uroporphyrinogen decarboxylase (EC 4.1.1.37). Genes: hemE (CLV94_1520, A0A495MMZ8)
  uroporphyrinogen III + 4 H(+) = coproporphyrinogen III + 4 CO2 [RHEA:19865]

Sub-pathway: protoporphyrinogen-IX from coproporphyrinogen-III (AdoMet route)
Step 1 of 1: coproporphyrinogen dehydrogenase (EC 1.3.98.3). Genes: CLV94_3073 (A0A495M1D0)
  coproporphyrinogen III + 2 S-adenosyl-L-methionine = protoporphyrinogen IX + 2 5'-deoxyadenosine + 2 L-methionine + 2 CO2 [RHEA:15425]

Sub-pathway: protoporphyrin-IX from protoporphyrinogen-IX
Step 1 of 1. Genes: CLV94_1513 (A0A495MM59)
  protoporphyrinogen IX + 3 A = protoporphyrin IX + 3 AH2 [RHEA:62000]
